One subsystem of 2060066.9 (emmamglass/ProbioticsAndWomensHealth), a genome-scale metabolic model of Chimaeribacter arupi: 9 reactions and 11 genes.
The model file names no subsystems; reactions are grouped by the subsystem or pathway that their identifiers have in BiGG, VMH, KEGG or MetaCyc, so a group may be only a fragment of its pathway.
The model names genes by KEGG entries, such as sfw:WN53_21945. These are probably homologs, not this organism's own genes.

1. 2-Oxobutanoate formate lyase, EC 2.3.1.-, 2.3.1.54
   2-Oxobutyrate + CoA <=> Propionyl-CoA + Formate  (cytosol)
   Genes: sfw:WN53_21945 or psts:E05_10490 or smaf:D781_1607

2. Propionyladenylate:Coa Propionyltransferase, EC 6.2.1.1, 6.2.1.17
   CoA + Propionyladenylate <=> AMP + H+ + Propionyl-CoA  (cytosol)
   Genes: yfr:AW19_3585 or msv:Mesil_1587

3. Propanoate:CoA ligase (ADP-forming), EC 6.2.1.13
   Propionate + ATP + CoA <=> ADP + Phosphate + Propionyl-CoA  (cytosol)
   Genes: tag:Tagg_0726

4. PTAALT-RXN, EC 2.3.1.-, 2.3.1.222, 2.3.1.8
   Phosphate + Propionyl-CoA <=> Propionyl phosphate + CoA  (cytosol)
   Genes: rah:Rahaq_1251

5. ATP:propanoate phosphotransferase, EC 2.7.2.1, 2.7.2.15
   ATP + Propionate <=> ADP + Propionyl phosphate  (cytosol)
   Genes: efe:EFER_0872

6. ATP:propanoate adenyltransferase, EC 6.2.1.1, 6.2.1.17
   Propionate + ATP => Propionyladenylate + PPi  (cytosol)
   Genes: yfr:AW19_3585 or msv:Mesil_1587

7. Glycerone-Phosphate Phosphate-Lyase (Methylglyoxal-Forming), EC 4.2.3.3
   Glycerone-phosphate => Phosphate + 2-Oxopropanal  (cytosol)
   Genes: srl:SOD_c16240

8. R02528, EC 1.1.1.-
   NADPH + H+ + 2-Oxopropanal <=> Acetol + NADP  (cytosol)
   Genes: ete:ETEE_3304

9. 2-Methylisocitrate Dehydratase, EC 4.2.1.99
   cis-2-Methylaconitate + H2O <=> Methylisocitrate  (cytosol)
   Genes: smaf:D781_3745

Genes: sfw:WN53_21945, psts:E05_10490, smaf:D781_1607, yfr:AW19_3585, msv:Mesil_1587, srl:SOD_c16240, smaf:D781_3745, tag:Tagg_0726, rah:Rahaq_1251, ete:ETEE_3304, efe:EFER_0872

Subsystem: Propanoate metabolism